Prostaglandin biosynthesis in Gavia stellata

Class: Lipid metabolism. Proteins placed by automatic annotation (unreviewed entries).

Member. Genes: N328_09390 (A0A093EVG3)
  (9Z,12Z)-octadecadienoate + AH2 + O2 = (9R)-hydroxy-(10E,12Z)-octadecadienoate + A + H2O [RHEA:75447]
  (9Z,12Z)-octadecadienoate + AH2 + O2 = (9S)-hydroxy-(10E,12Z)-octadecadienoate + A + H2O [RHEA:75459]
  (9Z,12Z)-octadecadienoate + AH2 + O2 = (13S)-hydroxy-(9Z,11E)-octadecadienoate + A + H2O [RHEA:75451]
  (9Z,12Z)-octadecadienoate + AH2 + O2 = (13R)-hydroxy-(9Z,11E)-octadecadienoate + A + H2O [RHEA:75455]
